Organism: Pseudomonas syringae pv. syringae B728a. Proteins placed by automatic annotation (unreviewed entries).

Sub-pathway: L-proline from L-glutamate 5-semialdehyde
Step 1 of 1: pyrroline-5-carboxylate reductase (EC 1.5.1.2). Genes: proC (Psyr_0476, Q4ZZ76)
  L-proline + NAD(+) = (S)-1-pyrroline-5-carboxylate + NADH + 2 H(+) [RHEA:14105]
  L-proline + NADP(+) = (S)-1-pyrroline-5-carboxylate + NADPH + 2 H(+) [RHEA:14109]

Pathway: L-proline biosynthesis (amino-acid biosynthesis) in Pseudomonas syringae pv. syringae B728a.
